Isolated in Seriola lalandi dorsalis
Subsystem of 1841481 (GEMsforTrophicLevels), a genome-scale metabolic model of Seriola lalandi dorsalis. It holds 145 reactions and 1066 genes.

reaction | equation | compartment | EC | gene rule | PMID
HMR_0024 | fatty acid-ligands + PPARA → activation-ppara | nucleus | - | (tbl1x and ncor2 and ncor1 and hdac3) or ((sin3aa or LOC111654993 or LOC111659425) and ncor1) or ((sin3aa or LOC111654993 or LOC111659425) and ncor2 and ncor1 and hdac3) or ((crebbpa or crebbpb) and (ncoa3 or ENSSLDG00000010873) and (ncoa2 or LOC111669755)) or ((sin3aa or LOC111654993 or LOC111659425) and ncor2) or pparab or grhl1 or fhl2a or LOC111647278 or ncoa1 or pparaa or tgs1 or ankrd1a or LOC111670281 or ENSSLDG00000009627 or carm1 or LOC111665489 or nr1d1 or sin3b or chd9 or LOC111645169 or med1 or rxraa or smarcd3b or roraa or ENSSLDG00000025349 | -
Carboxylesterase | cocaine + H2O → benzoate + ecgonine-methyl ester + H+ | cytosol | 3.1.1.1, 3.1.1.84, 3.1.1.56 | ces3 or LOC111644324 or LOC111656836 or nlgn3b or tg or nlgn2b or LOC111655346 | -
HMR_8645 | cocaine + H2O → benzoate + ecgonine-methyl ester + H+ | endoplasmic reticulum | 3.1.1.84 | ces3 or LOC111644324 or LOC111656836 or nlgn3b or tg or nlgn2b | -
HMR_8648 | ecgonine-methyl ester + H2O → ecgonine + H+ + methanol | endoplasmic reticulum | 3.1.1.3 | aadac | -
HMR_1404 | 8-peroxy-docosahexaenoate + H+ ⇌ DHA + O2- | cytosol | - | - | 10694406
HMR_1403 | 7-peroxy-docosahexaenoate + H+ ⇌ DHA + O2- | cytosol | - | - | 10694406
HMR_1405 | DHA + O2- → 10-peroxy-docosahexaenoate + H+ | cytosol | - | - | 10694406
HMR_1415 | 10-peroxy-docosahexaenoate + ascorbate + O2 → 14-hydroperoxy-H4-neuroprostane + monodehydroascorbate | cytosol | - | - | 12088281, 10694406
HMR_1428 | 14-hydroperoxy-H4-neuroprostane + ascorbate ⇌ 14-hydroxy-E4-neuroprostane + dehydroascorbic acid + H2O | cytosol | - | - | 12088281, 10694406
HMR_1420 | 7-hydroperoxy-H4-neuroprostane + ascorbate ⇌ 7-hydroxy-E4-neuroprostane + dehydroascorbic acid + H2O | cytosol | - | - | 10694406, 12088281
HMR_1421 | 7-hydroperoxy-H4-neuroprostane + ascorbate ⇌ 7-hydroxy-D4-neuroprostane + dehydroascorbic acid + H2O | cytosol | - | - | 12088281, 10694406
HMR_1422 | 10-hydroperoxy-H4-neuroprostane + ascorbate ⇌ 10-hydroxy-E4-neuroprostane + dehydroascorbic acid + H2O | cytosol | - | - | 12088281, 10694406
HMR_1423 | 10-hydroperoxy-H4-neuroprostane + ascorbate ⇌ 10-hydroxy-D4-neuroprostane + dehydroascorbic acid + H2O | cytosol | - | - | 12088281, 10694406
HMR_1424 | 11-hydroperoxy-H4-neuroprostane + ascorbate ⇌ 11-hydroxy-E4-neuroprostane + dehydroascorbic acid + H2O | cytosol | - | - | 10694406, 12088281
HMR_1425 | 11-hydroperoxy-H4-neuroprostane + ascorbate ⇌ 11-hydroxy-D4-neuroprostane + dehydroascorbic acid + H2O | cytosol | - | - | 12088281, 10694406
HMR_1426 | 13-hydroperoxy-H4-neuroprostane + ascorbate ⇌ 13-hydroxy-E4-neuroprostane + dehydroascorbic acid + H2O | cytosol | - | - | 12088281, 10694406
HMR_1429 | 14-hydroperoxy-H4-neuroprostane + ascorbate ⇌ 14-hydroxy-D4-neuroprostane + dehydroascorbic acid + H2O | cytosol | - | - | 12088281, 10694406
HMR_1432 | 20-hydroperoxy-H4-neuroprostane + ascorbate ⇌ 20-hydroxy-D4-neuroprostane + dehydroascorbic acid + H2O | cytosol | - | - | 12088281, 10694406
HMR_1433 | 20-hydroperoxy-H4-neuroprostane + ascorbate ⇌ 20-hydroxy-E4-neuroprostane + dehydroascorbic acid + H2O | cytosol | - | - | 12088281, 10694406
HMR_9542 | dehydroascorbic acid + H2O + peptidylamidoglycolate ⇌ ascorbate + O2 + peptidylglycine | cytosol | 1.14.17.3 | pam | -
HMR_1406 | 11-peroxy-docosahexaenoate + H+ ⇌ DHA + O2- | cytosol | - | - | 10694406
HMR_1407 | 14-peroxy-docosahexaenoate + H+ ⇌ DHA + O2- | cytosol | - | - | 10694406
HMR_1408 | 16-peroxy-docosahexaenoate + H+ ⇌ DHA + O2- | cytosol | - | - | 10694406
HMR_1409 | 17-peroxy-docosahexaenoate + H+ ⇌ DHA + O2- | cytosol | - | - | 10694406
HMR_1410 | 2 DHA + 3 O2 → 11-peroxy-docosahexaenoate + 4-hydroperoxy-H4-neuroprostane + H+ | cytosol | - | - | 12088281, 10694406
HMR_1418 | 4-hydroperoxy-H4-neuroprostane + 2 H+ ⇌ 4-hydroxy-D4-neuroprostane + H2O | cytosol | - | - | 12088281, 10694406
HMR_1419 | 4-hydroperoxy-H4-neuroprostane + 2 H+ ⇌ 4-hydroxy-E4-neuroprostane + H2O | cytosol | - | - | 12088281, 10694406
HMR_1411 | 2 DHA + 3 O2 → 11-peroxy-docosahexaenoate + 7-hydroperoxy-H4-neuroprostane + H+ | cytosol | - | - | 12088281, 10694406
HMR_1412 | 2 DHA + 3 O2 → 10-hydroperoxy-H4-neuroprostane + 14-peroxy-docosahexaenoate + H+ | cytosol | - | - | 12088281, 10694406
HMR_1413 | 2 DHA + 3 O2 → 11-hydroperoxy-H4-neuroprostane + 7-peroxy-docosahexaenoate + H+ | cytosol | - | - | 12088281, 10694406
HMR_1414 | 2 DHA + 3 O2 → 13-hydroperoxy-H4-neuroprostane + 17-peroxy-docosahexaenoate + H+ | cytosol | - | - | 12088281, 10694406
HMR_1427 | 13-hydroperoxy-H4-neuroprostane + 2 H+ ⇌ 13-hydroxy-D4-neuroprostane + H2O | cytosol | - | - | 12088281, 10694406
HMR_1416 | 2 DHA + 3 O2 → 14-peroxy-docosahexaenoate + 17-hydroperoxy-H4-neuroprostane + H+ | cytosol | - | - | 12088281, 10694406
HMR_1430 | 17-hydroperoxy-H4-neuroprostane + 2 H+ ⇌ 17-hydroxy-E4-neuroprostane + H2O | cytosol | - | - | 12088281, 10694406
HMR_1431 | 17-hydroperoxy-H4-neuroprostane + 2 H+ ⇌ 17-hydroxy-D4-neuroprostane + H2O | cytosol | - | - | 12088281, 10694406
HMR_1417 | 2 DHA + 3 O2 → 16-peroxy-docosahexaenoate + 20-hydroperoxy-H4-neuroprostane + H+ | cytosol | - | - | 12088281, 10694406
HMR_9464 | dextrin + H2O → dextrin(n-1) + glucose | cytosol | 3.2.1.3, 3.2.1.10 | LOC111670138 or eif4ebp3l or sap130a or kansl3 or prrt2 or LOC111661844 or ENSSLDG00000012377 or setd5 | -
HMR_9465 | H2O + isomaltose → 2 glucose | extracellular | 3.2.1.10 | LOC111661844 | 17194452
HMR_9466 | 1-deoxy-1-(N6-lysino)-D-fructose + ATP ⇌ ADP + fructoselysine-3-phosphate + H+ | cytosol | 2.7.1.- | fn3krp or fggy or fam20b or nol9 | 11016445
HMR_9467 | ADP + fructoseglycine-ketone-3-phosphate + H+ ⇌ ATP + fructoseglycine | cytosol | 2.7.1.- | fn3krp or fggy or fam20b or nol9 | 11016445
HMR_9468 | H2O + neurotensin → neurotensin 1-10 + neurotensin 11-13 | cytosol | 3.4.24.16 | nln | 11284698, 9257187, 8869556
HMR_9469 | dynorphin A-(1-8) + H2O → dynorphin A-(1-5) + dynorphin A-(6-8) | cytosol | 3.4.24.15 | thop1 | 11284698, 8373360
HMR_9470 | H+ + L-sorbose + NADH ⇌ L-iditol + NAD+ | cytosol | 1.1.1.14 | sord | 6870831
HMR_9471 | 2,3-cyclic-UMP + H2O → 3-UMP + H+ | cytosol | 3.1.4.37 | cnp | 12225906
HMR_9472 | H2O + neuromedin B → neuromedin B(1-3) + neuromedin B(4-10) | cytosol | 3.4.14.9 | tpp1 | 12038963
HMR_9473 | H2O + neuromedin N → leucine + neuromedin N(1-4) | cytosol | 3.4.17.1, 3.4.17.5 | cpa6 or LOC111647748 or LOC111655568 | 1309362
HMR_9474 | hippurate + SAM → H+ + O-methylhippurate + SAH | cytosol | 2.1.1.6 | LOC147819867 or tomt or LOC111644682 or lrrc51 | 4436409
HMR_9476 | H2O + TRH → 5-oxoproline + histidyl-prolinamide | cytosol | 3.4.19.6 | LOC111665930 | 10491199
HMR_9478 | beta-casomorphin + H2O → beta-casomorphin (1-6) + isoleucine | cytosol | 3.4.15.- | ace2 | 10969042, 11815627
HMR_9479 | H2O + neocasomorphin → isoleucine + neocasomorphin (1-5) | cytosol | 3.4.15.- | ace2 | 10969042, 11815627
HMR_9480 | apelin-13 + H2O → apelin-(1-12) + phenylalanine | cytosol | 3.4.15.- | ace2 | 11815627, 10969042, 11384769
HMR_9481 | 2 H2O + kinetensin → kinetensin 1-7 + leucine + phenylalanine | cytosol | 3.4.21.39 | LOC111657488 or LOC111657489 or LOC111657487 | 1800960
HMR_9482 | H2O + kinetensin → kinetensin 1-8 + leucine | cytosol | 3.4.17.1, 3.4.17.5 | cpa6 or LOC111647748 or LOC111655568 | 1800960
HMR_9483 | 2 H2O + kinetensin → kinetensin 1-3 + kinetensin 4-8 + leucine | extracellular | 3.4.21.59 | LOC111667128 or LOC111670754 or ENSSLDG00000003449 or LOC111658705 or LOC111646358 or LOC111646371 or ENSSLDG00000021142 | 1800960
HMR_9484 | H2O + P1,P4-bis(5-guanosyl)-tetraphosphate → GMP + GTP + 2 H+ | cytosol | 3.6.1.17 | nudt2 | -
HMR_9485 | chitin + H2O → chitin(n-1) + N-acetylglucosamine | cytosol | 3.2.1.14 | LOC111667713 or chia.1 | -
HMR_9548 | glycoprotein-N-acetyl-D-glucosaminyl-phospho-D-mannose + H2O ⇌ glycoprotein-phospho-D-mannose + N-acetylglucosamine | cytosol | 3.1.4.45 | nagpa | -
HMR_9487 | (ADP-D-ribosyl)n+1-acceptor + NAD+ ⇌ (ADP-D-ribosyl)n-acceptor + H+ + nicotinamide | cytosol | 2.4.2.30 | ((LOC111644985 or LOC111652861) and LOC111664293) or ENSSLDG00000003529 or parp10 or parp1 or parp16 or parp2 or LOC111658531 or ENSSLDG00000008071 or parp12a or ENSSLDG00000011620 or ENSSLDG00000011641 or ENSSLDG00000011657 or LOC111649512 or tiparp or parp3 or LOC111656475 or parp14rs1 or parp9 or parp12b or parp4 or LOC111671906 or parp11 | -
HMR_9490 | H2O + ubiquitin C terminal thiolester → H+ + thiol + ubiquitin | cytosol | 3.1.2.15 | usp21 or usp1 or usp43a or usp28 or LOC111655270 or usp12b or usp42 or LOC111649007 or usp44 or otud5a or usp25 or usp16 or usp2a or usp7 or usp15 or usp11 or usp31 or usp8 or usp45 or usp32 or usp47 or LOC111658721 or stambpl1 or usp10 or pan2 or usp20 or usp14 or usp19 or usp34 or usp13 or cyld or usp48 or usp37 or usp22 or usp46 or LOC111657712 or usp36 or usp40 or usp49 or usp9 or usp33 or usp5 or ENSSLDG00000024270 or usp3 or usp30 or usp38 or ENSSLDG00000025521 | -
HMR_9491 | [protein]-L-lysine + ATP + ubiquitin → [protein]-N-ubiquityllysine + AMP + PPi | cytosol | 6.3.2.19 | (rnf20 and rnf40) or (uba2 and sae1) or (rnf2 and LOC111665707) or LOC111659714 or rnf5 or LOC111663039 or ube4b or ubr7 or mid1 or prkn or rnf182 or hace1 or shprh or ubr2 or ENSSLDG00000001580 or uba1 or marchf11 or ube2q1 or ube2t or ube2kb or ubr3 or ube2ka or uba7 or marchf9 or ccnb1ip1 or LOC111648232 or rnf25 or LOC111667699 or rnf144aa or ube2ql1 or LOC111659140 or ENSSLDG00000004966 or siah1 or marchf2 or marchf1 or znrf1 or ENSSLDG00000006077 or ENSSLDG00000006199 or nedd4l or ube2wb or rfwd3 or marchf4b or LOC111655022 or hectd3 or rnf103 or rnf14 or LOC111658532 or cbll1 or wwp1 or trim32 or rnf31 or trip12 or huwe1 or rnf144b or bard1 or LOC111672825 or ube2j2 or LOC111672803 or neurl1b or LOC111647268 or ube2d4 or trim33 or ube2l3a or LOC111657484 or mib2 or brap or mgrn1b or rnf126 or ube2l3b or itcha or cbl or LOC111664110 or rnf13 or hectd2 or ube2z or stub1 or siah2l or rnf185 or uba3 or ubr5 or ENSSLDG00000013474 or ube2ib or ENSSLDG00000013504 or mylipa or sh3rf2 or cblb or rnf115b or cnot4b or rnf41 or mkrn1 or LOC111658020 or ENSSLDG00000014882 or marchf3 or ube3a or LOC111652725 or rnf115a or LOC111663731 or cnot4a or ube2d1b or ttc3 or rnf180b or ube4a or mib1 or chfr or toporsa or traf7 or mdm2 or mul1 or rnf130 or ube2b or lrsam1 or nedd4a or birc6 or ENSSLDG00000018641 or rnf19b or LOC111673569 or mycbp2 or LOC111663161 or ube2j1 or fancl or ubr1 or LOC111651622 or rnf139 or itchb or marchf8 or rnf216 or smurf1 or ENSSLDG00000020398 or ube2g1a or LOC111671116 or hecw2a or ube2g2 or LOC111646372 or marchf5 or cop1 or ube2f or rag1 or ube3c or sh3rf1 or hecw1a or LOC111654703 or rnf123 or LOC111652963 or znrf2b or mkrn2 or herc3 or herc2 or LOC111656539 or ube2s or nrf1 or syvn1 or LOC111668794 or herc4 or rad18 or ubr4 or smurf2 or LOC111662708 or hltf or rnf8 or LOC111671260 or uba6 or ube2h or uhrf1 or rnf152 or ube3b or LOC111672509 or rnf217 or ENSSLDG00000025588 | -
HMR_9492 | peptidylproline-(omega=0) ⇌ peptidylproline-(omega=180) | cytosol | 5.2.1.8 | (ppie and ppwd1 and ppil1) or fkbp3 or LOC111663502 or LOC111663508 or ppib or fkbp1b or ppig or pin4 or LOC111665519 or LOC111665546 or LOC111673332 or ENSSLDG00000006688 or ENSSLDG00000008250 or ENSSLDG00000009487 or fkbp9 or cwc27 or nktr or fkbp14 or fkbp7 or fkbp1ab or pin1 or fkbp10a or fkbp8 or ENSSLDG00000018406 or ENSSLDG00000018415 or fkbp4 or fkbp10b or ppil6 or fkbp2 or LOC111657076 or ppic or ppil4 or ppid or ppih or fkbp5 or fkbp11 or ppil2 or fkbp6 or ppifa | -
HMR_9495 | CoA + H+ + histone-N6-acetyl-L-lysine ⇌ acetyl-CoA + histone-L-lysine | cytosol | 2.3.1.48 | ((crebbpa or crebbpb) and (ncoa3 or ENSSLDG00000010873)) or kat7b or oga or kat8 or ncoa1 or clocka or ep300a or kat2b or hat1 or gtf3c4 or kat6a or LOC111662476 or LOC111657051 or kat2a or ep300b or elp3 or kat6b | -
HMR_9527 | acetanilide + CoA ⇌ acetyl-CoA + aniline | cytosol | 2.3.1.5 | ENSSLDG00000017202 or LOC111672246 | -
HMR_9496 | [protein]-L-glutamine + alkylamine → [protein]-N5-alkylglutamine + NH4+ | cytosol | 2.3.2.13 | LOC111651839 or LOC111646038 or ENSSLDG00000004345 or f13a1b or LOC111669106 or tgm2b or tgm5l or tgm1l1 or LOC111655262 or LOC111670594 | -
HMR_9497 | apppA + H2O → ADP + AMP + 2 H+ | cytosol | 3.6.1.29 | fhit | -
HMR_9499 | H2O + S-palmitoylprotein → [protein]-L-cysteine + H+ + palmitate | cytosol | 3.1.2.22 | ppt1 or ppt2b | -
HMR_9498 | [protein]-L-cysteine + DNA containing 6-O-methylguanine ⇌ [protein]-S-methyl-L-cysteine + DNA containing guanine | cytosol | 2.1.1.63 | LOC111649559 | -
HMR_9500 | [protein]-L-isoaspartate-methyl ester + H+ + SAH ⇌ [protein]-L-isoaspartate + SAM | cytosol | 2.1.1.77 | pcmt1 | -
HMR_9501 | 2 ferrocytochrome C + H+ + NADP+ ⇌ 2 ferricytochrome C + NADPH | cytosol | 1.6.2.4 | porb | -
HMR_9502 | H2O + oxytocin → glycinamide + H+ + oxytocin 1-8 | cytosol | 3.4.21.26 | prep | -
HMR_9503 | ATP + rhodopsin → ADP + phosphorhodopsin | cytosol | 2.7.11.14 | grk1a or LOC111649981 or grk7a or LOC111662123 | -
HMR_9504 | 6-methylmercaptopurine + H+ + SAH ⇌ SAM + thiopurine | cytosol | 2.1.1.67 | LOC111671816 | -
HMR_9505 | ADP + alpha tubulin + H+ + Pi ⇌ ATP + detyrosinated alpha-tubulin + tyrosine | cytosol | 6.3.2.25 | brpf1 or ttll10 or ttl | -
HMR_9506 | 3-phosphopolynucleotide + H2O → Pi + polynucleotide | cytosol | 3.1.3.32 | pnkp | -
HMR_9507 | 5-phosphopolynucleotide + H2O → Pi + polynucleotide | cytosol | 3.1.3.33 | rngtt | -
HMR_9508 | (5)ppPur-mRNA + GTP ⇌ G(5)pppR-RNA + PPi | cytosol | 2.7.7.50 | rngtt | -
HMR_9509 | G(5)pppR-RNA + SAM ⇌ m7G(5')pppR-RNA + SAH | cytosol | 2.1.1.56 | rnmt | -
HMR_9510 | H+ + m7G(5')pppRm-RNA (mRNA containing a 2'-O-methylpurine cap) + SAH ⇌ m7G(5')pppR-RNA + SAM | cytosol | 2.1.1.57 | cmtr1 | -
HMR_9511 | H+ + m7G(5')pppm6Am (mRNA containing an N6,2'-O-dimethyladenosine cap) + SAH ⇌ m7G(5')pppAm + SAM | cytosol | 2.1.1.62 | mettl3 | -
HMR_9512 | CoA + N-tetradecanoylglycylpeptide ⇌ glycylpeptide + myristoyl-CoA | cytosol | 2.3.1.97 | LOC111648848 or nmt2 or nmt1a | -
HMR_9513 | H2O + NG,NG-dimethyl-L-arginine → citrulline + dimethylamine | cytosol | 3.5.3.18 | ddah1 or ddah2 | -
HMR_9515 | H2O + N-acetyl-O-acetylneuraminate → acetate + N-acetylneuraminate | cytosol | 3.1.1.53 | siae | -
HMR_9518 | guanine + tRNA-queuine ⇌ queuine + tRNA-guanine | cytosol | 2.4.2.29 | qtrt1 or qtrt2 | -
HMR_9519 | H+ + SAH + tRNA containing N2-methylguanine ⇌ SAM + tRNA-guanine | cytosol | 2.1.1.214, 2.1.1.215, 2.1.1.216 | trmt1 or trmt11 or trmt1l | -
HMR_9520 | SAH + tRNA containing N7-methylguanine ⇌ SAM + tRNA-guanine | cytosol | 2.1.1.33 | mettl1 | -
HMR_9521 | H+ + SAH + tRNA containing 5-methylaminomethyl-2-thiouridylate ⇌ SAM + tRNA containing 5-aminomethyl-2-thiouridine | cytosol | 2.8.1.- | trmu | -
HMR_9522 | H2O + N-substituted aminoacyl tRNA → N-substituted amino acid + tRNA | cytosol | 3.1.1.29 | ptrh2 or ptrh1 | -
HMR_9523 | PPi + tRNA containing 6-isopentenyladenosine ⇌ dimethylallyl-PP + tRNA | cytosol | 2.5.1.75 | trit1 | -
HMR_9524 | tRNA-pseudouridine ⇌ tRNA-uridine | cytosol | 5.4.99.12 | pus1 | -
HMR_9525 | arsenite + SAM ⇌ H+ + methylarsonate + SAH | cytosol | 2.1.1.137 | as3mt | -
HMR_9528 | [beta-adrenergic-receptor] + ATP + H+ → ADP + phospho-[beta adrenergic receptor] | cytosol | 2.7.11.15 | grk3 | -
HMR_9529 | H2O + N-acetylmuramoyl-ala → alanine + N-acetylmuramate | cytosol | 3.5.1.28 | pglyrp2 or pglyrp5 | -
Hydrolysis of Alanylalanine | H2O + D-alanyl-D-alanine ⇌ 2 alanine | cytosol | - | cndp2 | 6993048, 4919261, 20178671, 12473676
HMR_9530 | H2O + N4-(acetyl-beta-D-glucosaminyl)asparagine → aspartate + H+ + N-acetyl-beta-D-glucosaminylamine | cytosol | 3.5.1.26 | aga | -
HMR_9531 | 4-N-(n-acetyl-D-glucosaminyl)-protein + H2O → N-acetyl-beta-D-glucosaminylamine + peptide-L-aspartate | cytosol | 3.5.1.52 | ngly1 | -
HMR_9532 | AKG + O2 + peptide-L-aspartate → CO2 + peptide-3-hydroxy-L-aspartate + succinate | cytosol | 1.14.11.16 | ENSSLDG00000010293 or hif1an | -
HMR_9534 | (indol-3-yl)acetamide + H2O → H+ + indoleacetate + NH3 | cytosol | 3.5.1.4 | faah2b | -
HMR_9535 | 3-methyl-2-oxobutanoate-dehydrogenase-phosphate + ADP ⇌ 3-methyl-2-oxobutanoate-dehydrogenase + ATP + H+ | cytosol | 2.7.11.4 | bckdk | -
HMR_9536 | H2O + sn-glycero-3-phospho-1-inositol → glycerol + H+ + inositol-1-phosphate | cytosol | 3.1.4.43 | ENSSLDG00000000445 or anxa3a or LOC111652987 or gdpd2 | -
HMR_9537 | H2O + sn-glycero-3-phospho-1-inositol → H+ + inositol + sn-glycerol-3-phosphate | cytosol | 3.1.4.44 | gde1 or LOC111667494 | -
HMR_9538 | H+ + NADH + vitamin K ⇌ NAD+ + reduced vitamin K | cytosol | 1.6.5.2, 1.10.99.2 | LOC111662186 or nqo1 | -
HMR_9541 | H+ + L-arginyl-protein + tRNA(arg) ⇌ [protein] + L-arginyl-tRNA(arg) | cytosol | 2.3.2.8 | ate1 | -
HMR_9577 | [protein] + ATP → ADP + phosphoprotein | cytosol | 2.7.11.1, 2.7.11.8, 2.7.11.9, 2.7.11.10, 2.7.11.11, 2.7.11.12, 2.7.11.13, 2.7.11.17, 2.7.11.21, 2.7.11.22, 2.7.11.24, 2.7.11.25, 2.7.11.30, 2.7.12.1, 2.7.12.2 | (trpm7 and trpm6) or (cdk8 and cdk19) or (raf1a and braf) or ((LOC111664183 or LOC111657623) and tgfbr1b) or ((LOC111655428 or LOC111658207) and ikbkb) or ((csnk2a2b or LOC111656633) and LOC111664942) or nek2 or cdc42bpb or LOC111657812 or prkcaa or LOC111653646 or ttbk2b or bmp2k or csnk1g1 or uhmk1 or stk24a or melk or LOC111673183 or prkg2 or LOC111654296 or cilk1 or ENSSLDG00000001383 or LOC111654005 or LOC111661385 or LOC111654312 or prkcha or pak5 or riok2 or tlk2 or LOC111670172 or LOC111673211 or taok1a or LOC111670210 or LOC111654602 or LOC111653026 or prkar1ab or myo3b or nek7 or cdk12 or map2k4b or LOC111662237 or cdk7 or ENSSLDG00000002877 or LOC111654873 or map4k5 or mknk2b or rps6ka1 or pkn1a or LOC111661628 or map2k7 or ENSSLDG00000003342 or mapk14a or pak6 or cdkl1 or bub1bb or cert1 or LOC111657899 or eif2ak1 or ENSSLDG00000003841 or trioa or akt1 or LOC111649853 or cdk4 or cdk10 or ENSSLDG00000004260 or LOC111654335 or ripk4 or gak or acvr2aa or camk1gb or cdk2 or eif2ak4 or ENSSLDG00000004670 or cdc42bpab or mapk9 or ENSSLDG00000004793 or sgk1 or LOC111649913 or cdk20 or ENSSLDG00000004868 or LOC111646630 or ENSSLDG00000005233 or cdk16 or LOC111646661 or tesk1b or pbk or cdk14 or map2k4a or chek2 or sgk3 or srpk3 or LOC111644289 or ttbk1a or acvr1ba or map3k13 or acvrl1 or LOC111651254 or acvr1c or taok2a or irak1 or map4k1 or mark4a or mapkapk2a or dyrk3 or LOC111667188 or rps6kc1 or ikbke or plk4 or LOC111647704 or LOC111665939 or ENSSLDG00000006896 or LOC111650595 or csnk1a1 or fastk or LOC111665393 or LOC111644331 or LOC111647265 or prkaa2 or LOC111667813 or LOC111652514 or ENSSLDG00000007706 or ENSSLDG00000007754 or LOC111667858 or LOC111655578 or mapk10 or LOC111661097 or LOC111652541 or prkar1aa or tesk2 or stk10 or mylk4a or stk32a or ENSSLDG00000008424 or LOC111651804 or rps6ka3b or camk1b or pim3 or pak4 or nek4 or prkdc or sik3 or gtf2f1 or ripk3 or wnk3 or aak1a or map3k12 or pik3r4 or srpk1b or ENSSLDG00000009188 or ENSSLDG00000009215 or map3k14a or LOC111669122 or tnikb or ENSSLDG00000009350 or dapk2a or taok2b or lrrk2 or LOC111648383 or prkar2b or LOC111667790 or hipk2 or camkk1b or ENSSLDG00000009983 or mapk13 or mapk7 or dyrk1b or akt2 or pim1 or mapk12a or map2k5 or map2k2b or LOC111650706 or LOC111672193 or acvr2ab or LOC111670855 or ulk1b or cdk11b or mapk6 or camk1db or mapk8b or vrk1 or ulk2 or stk11 or dapk3 or prkci or ttk or stk16 or csnk1da or ENSSLDG00000011654 or bmpr1bb or ENSSLDG00000011785 or mapkapk3 or LOC111653387 or araf or mak or pak6b or LOC111644421 or LOC111669788 or brsk2a or taok3b or ENSSLDG00000012511 or LOC111649263 or mapk15 or prkcdb or sbk1 or irak3 or wee2 or LOC111671593 or cdk6 or camk2b1 or LOC111667295 or plk3 or dyrk4 or lats2 or eif2ak3 or tlk1a or pdpk1b or citb or ENSSLDG00000013482 or dyrk1ab or cdk5 or ENSSLDG00000013670 or pskh1 or camk2d1 or map3k8 or prkcsh or mapk12b or LOC111671585 or clk2a or mapk11 or LOC111673541 or stk3 or LOC111653974 or LOC111666846 or csnk2a2b or mark3a or map3k21 or acvr1l or LOC111664942 or camk1da or prkx or pask or LOC111650883 or ENSSLDG00000014856 or stk33 or mast2 or mylk4b or clk2b or taok3a or LOC111656293 or mapk8a or ripk2 or prkaa1 or ENSSLDG00000015420 or ilk or LOC111647479 or cdk18 or stk39 or cdk15 or prkacab or rock1 or limk1a or aak1b or stk25b or nim1kb or ENSSLDG00000016213 or plk1 or pkn2a or csnk1db or ENSSLDG00000016364 or cdc7 or ENSSLDG00000016452 or ulk3 or ENSSLDG00000016527 or taf1 or pink1 or dyrk2 or stk35 or stk38a or LOC111670445 or chek1 or prkcq or aurka or caska or LOC111662517 or cdk9 or hipk1a or map3k7 or atm or prkcz or riok1 or LOC111657688 or mink1 or LOC111668587 or pkmyt1 or sik2b or vrk3 or nlk2 or ripk1l or map3k3 or camk2b2 or LOC111673593 or LOC111657131 or LOC111655881 or cdk1 or LOC111658281 or rps6ka4 or cita or map2k2a or ENSSLDG00000018947 or LOC111673584 or mapk3 or LOC111669558 or mok or LOC111670476 or LOC111652907 or tbk1 or mapkapk5 or map3k2 or LOC111665057 or LOC111647602 or LOC111666241 or aatkb or LOC111668660 or camkk1a or ENSSLDG00000020273 or LOC111666211 or lats1 or mark1 or map3k5 or triob or cdk13 or LOC111662654 or dclk2a or plk2b or mastl or prkar2aa or ENSSLDG00000020842 or LOC111653402 or map3k10 or bmpr2b or tp53rk or nek9 or map2k6 or myo3a or mast3a or stk17b or ttbk2a or ENSSLDG00000021329 or LOC111655983 or smg1 or rps6ka5 or map3k14b or LOC111648062 or stk17a or pak1 or bub1 or stk32c or prkd2 or ENSSLDG00000022078 or riok3 or nek3 or pkn3 or prkar1b or LOC111657787 or LOC111658390 or LOC111664432 or aatka or akt3a or lrrk1 or prkcg or nuak2 or dstyk or whr1 or prkcab or sgk2a or dclk1a or kalrna or irak4 or nuak1b or ern1 or cdkl5 or prkar2ab or tnika or prkab2 or map2k1 or ENSSLDG00000023702 or LOC111664545 or camk2g2 or mark2b or rps6kal or LOC111673732 or aurkb or atr or ENSSLDG00000024227 or csnk2b or LOC111656633 or LOC111671222 or ENSSLDG00000024346 or LOC111665874 or dapk2b or LOC111673800 or ENSSLDG00000024651 or LOC111645725 or LOC111667875 or stk24b or limk2 or camk1a or mapk4 or mast3b or LOC111667734 or prpf4bb or dapk1 or slka or map3k15 or LOC111670023 or mapk1 or hipk3b or LOC111645936 | -
HMR_9578 | H2O + phosphoprotein → [protein] + H+ + Pi | cytosol | 3.1.3.16 | ((ENSSLDG00000012227 or LOC111661987 or LOC111652920) and LOC111649908) or ppm1aa or LOC111659051 or LOC111662795 or ppm1h or dusp16 or ENSSLDG00000000915 or ppm1ka or ENSSLDG00000001067 or ENSSLDG00000001221 or ilkap or ENSSLDG00000001779 or ENSSLDG00000001895 or LOC111666557 or ppp1r1b or ENSSLDG00000002428 or dusp23b or LOC111646540 or ctdsp2 or ppp2r2ba or ptpmt1 or LOC111670184 or ctdp1 or dusp7 or cdkn3 or ENSSLDG00000004152 or ppp5c or ppef2a or ublcp1 or dusp2 or LOC111665328 or ppef2b or dusp6 or LOC111651976 or ppm1j or epm2a or dusp1 or ppm1f or ppm1da or LOC111669754 or dusp8a or LOC111662311 or ppp1r2 or LOC111672175 or LOC111645000 or dusp5 or ssh1b or ENSSLDG00000013437 or phlpp2 or LOC111647878 or LOC111652704 or ctdspla or ssh2b or dusp4 or ppm1nb or LOC111671590 or ppm1e or pgam5 or rpap2 or ENSSLDG00000016581 or LOC111670459 or LOC111644579 or LOC111663951 or dusp28 or LOC111657063 or dusp22b or dusp26 or phlpp1 or styxl2 or LOC111651017 or LOC111657088 or ssh2a or LOC111657143 or LOC111667421 or LOC111655990 or LOC111648107 or ENSSLDG00000022214 or ppm1na or ppm1kb or dusp12 or LOC111665785 or ppm1ba or ssu72 or ppef1 or LOC111664454 or ppp2r3a or ppm1g or LOC111661496 or dusp10 or ppp2r2ca or ssh1a | -
HMR_9543 | L-glutaminyl-peptide → 5-oxoprolyl-peptide + NH3 | cytosol | 2.3.2.5 | qpct | -
HMR_9545 | H2O + O2 + peptidyl-L-lysyl-peptide → H2O2 + NH4+ + peptidyl-allysyl-peptide | cytosol | 1.4.3.13 | LOC111645427 or ENSSLDG00000006973 or loxl2b or loxa or loxl2a | -
HMR_9546 | AMP + PPi + RNA-terminal-2,3-cyclic-phosphate ⇌ ATP + RNA-3-terminal-phosphate | cytosol | 6.5.1.4 | rtca or rcl1 | -
HMR_9547 | lysosomal-enzyme-D-mannose + UDP-N-acetylglucosamine ⇌ lysosomal-enzyme-N-acetyl-D-glucosaminyl-phospho-D-mannose + UMP | cytosol | 2.7.8.17 | gnptab or ENSSLDG00000021504 | -
HMR_9549 | H+ + peptide-2-[3-carboxy-3-(methylammonio)propyl]-L-histidine + SAH ⇌ peptide-2-(3-carboxy-3-aminopropyl)-L-histidine + SAM | cytosol | 2.1.1.98 | dph5 | -
HMR_9550 | 2 [methionine synthase]-cob(II)alamin + NADPH + 2 SAM ⇌ 2 [methionine synthase]-methylcob(I)alamin + H+ + NADP+ + 2 SAH | cytosol | 1.16.1.8 | mtrr | -
HMR_9551 | formyl-L-methionyl-peptide + H2O → formate + H+ + methionyl-peptide | cytosol | 3.5.1.88 | LOC111673616 or pdf | -
HMR_9552 | diphospho-myo-inositol-polyphosphate + H2O → H+ + myo-inositol-polyphosphate + Pi | cytosol | 3.6.1.52 | nudt3b or nudt4b or nudt4a | -
HMR_9553 | AKG + O2 + procollagen-L-lysine → CO2 + procollagen-5-hydroxy-L-lysine + succinate | cytosol | 1.14.11.4 | ENSSLDG00000007569 or plod2 or plod1a | -
GTP:5-Hydroxy-L-Lysine O-Phosphotransferase | GTP + L-hydroxylysine ⇌ GDP + 5-Phosphonooxy-L-lysine | cytosol | 2.7.1.81 | hykk.2 or LOC111650060 | -
5-Phosphonooxy-L-Lysine Phospho-Lyase | H2O + 5-Phosphonooxy-L-lysine → 2-aminoadipate 6-semialdehyde + H+ + NH3 + Pi | cytosol | 4.2.3.134 | phykpl | -
HMR_9555 | cis-beta-D-glucosyl-2-hydroxycinnamate + H2O → cis-2-hydroxycinnamate + glucose + H+ | cytosol | 3.2.1.21 | gba3 | -
HMR_9556 | H2O + lactose-6-phosphate → lactose + Pi | extracellular | 3.2.1.23 | (LOC111667436 or LOC111667458) and glb1l and glb1 | 3109378
HMR_9557 | H+ + N-acetyl-L-glutamate-5-phosphate + NADPH → N-acetyl-L-glutamate 5-semialdehyde + NADP+ + Pi | mitochondria | 1.2.1.41 | aldh18a1 or LOC111659006 | -
HMR_9558 | 2-phosphoglycolate + H2O → glycolate + Pi | cytosol | 3.1.3.18 | pgp | -
HMR_9559 | CTP + H+ + N-trimethyl-2-aminoethylphosphonate → CMP-N-trimethyl-2-aminoethylphosphonate + PPi | cytosol | 2.7.7.15 | pcyt1ba or LOC111666197 or pcyt1aa | -
HMR_9560 | 2-aminoethylphosphonate + CTP + H+ → CMP-2-aminoethylphosphonate + PPi | cytosol | 2.7.7.14 | pcyt2 or LOC111657795 | -
HMR_9562 | N-methylputrescine + O2 → 1-methylpyrrolinium + H+ + H2O2 + NH3 | cytosol | 1.4.3.6, 1.4.3.21, 1.4.3.22 | aoc2 or aoc1 | -
HMR_9563 | H2O + NAD+ + perillyl aldehyde → 2 H+ + NADH + perillic acid | cytosol | 1.2.1.3 | LOC111664168 or LOC111665468 or LOC111665465 or aldh3a2b or aldh7a1 or aldh9a1a.1 or aldh9a1b | -
HMR_9564 | H2O + NAD+ + perillyl aldehyde → 2 H+ + NADH + perillic acid | mitochondria | 1.2.1.4, 1.2.1.5 | LOC111664168 or LOC111665465 or aldh3a2b or aldh7a1 or aldh9a1b | -
HMR_9565 | H2O + trans-2-methyl-5-isopropylhexa-2,5-dienoyl-CoA → 3-hydroxy-2,6-dimethyl-5-methylene-heptanoyl-CoA | mitochondria | 4.2.1.18 | auh | -
HMR_9566 | H2O + trans-2-methyl-5-isopropylhexa-2,5-dienoyl-CoA → 3-hydroxy-2,6-dimethyl-5-methylene-heptanoyl-CoA | peroxisome | 5.3.3.-, 5.3.3.8 | ehhadh or ech1 | -
HMR_9567 | cis-2-methyl-5-isopropylhexa-2,5-dienoyl-CoA + H2O → 3-hydroxy-2,6-dimethyl-5-methylene-heptanoyl-CoA | mitochondria | 4.2.1.18 | auh | -
HMR_9568 | cis-2-methyl-5-isopropylhexa-2,5-dienoyl-CoA + H2O → 3-hydroxy-2,6-dimethyl-5-methylene-heptanoyl-CoA | peroxisome | - | ehhadh or ech1 | -
HMR_9570 | H2O + P1,P4-bis(5-adenosyl)-tetraphosphate → AMP + ATP + 2 H+ | cytosol | 3.6.1.17 | nudt2 | -
HMR_9571 | gamma-glutamyl-beta-cyanoalanine + H2O → glutamate + H+ + L-3-cyanoalanine | extracellular | 2.3.2.2 | LOC111649277 or ggt1b or ggt5b or ggt1a or ggt5a or ggt7 | 1968061
HMR_9572 | glutamate + 2 H+ + L-3-cyanoalanine → CO2 + gamma-glutamyl-3-aminopropiononitrile + H2O | extracellular | 2.3.2.2 | LOC111649277 or ggt1b or ggt5b or ggt1a or ggt5a or ggt7 | 1968061
HMR_9573 | 4-hydroxy-all-trans-retinyl-acetate + UDP-glucuronate → H+ + rac-4-hydroxy-4-O-(beta-D-glucuronide)-all-trans-retinyl-acetate + UDP | cytosol | 2.4.1.17 | ENSSLDG00000001681 or ENSSLDG00000001689 or LOC111659137 or LOC111659156 or LOC111666533 or ENSSLDG00000004309 or ENSSLDG00000007780 or LOC111663095 or ugt5g1 or ENSSLDG00000021500 or LOC111668760 or ENSSLDG00000023172 or ENSSLDG00000023178 or ENSSLDG00000023717 or LOC111645698 | 10702251
HMR_9574 | 4-hydroxy-all-trans-retinyl-acetate + UDP-glucuronate → H+ + rac-4-hydroxy-4-O-(beta-D-glucuronide)-all-trans-retinyl-acetate + UDP | endoplasmic reticulum | 2.4.1.17 | ENSSLDG00000001681 or ENSSLDG00000001689 or LOC111659137 or LOC111659156 or LOC111666533 or ENSSLDG00000004309 or ENSSLDG00000007780 or LOC111663095 or ugt5g1 or ENSSLDG00000021500 or LOC111668760 or ENSSLDG00000023172 or ENSSLDG00000023178 or ENSSLDG00000023717 or LOC111645698 | 10702251
HMR_9575 | 5-methyltetrahydropteroyltri-L-glutamate + selenohomocysteine → selenomethionine + tetrahydropteroyltri-L-glutamate | cytosol | 2.1.1.13 | mtr | -
HMR_9579 | ATP + protamine → ADP + O-phosphoprotamine | cytosol | 2.7.11.1 | (raf1a and braf) or (LOC111644289 and stk3) or (trpm7 and trpm6) or ((csnk2a2b or LOC111656633) and LOC111664942) or nek2 or cdc42bpb or LOC111657812 or LOC111653646 or ttbk2b or bmp2k or csnk1g1 or uhmk1 or stk24a or melk or LOC111654296 or LOC111661385 or LOC111654312 or pak5 or riok2 or tlk2 or taok1a or prkar1ab or myo3b or nek7 or LOC111662237 or ENSSLDG00000002877 or LOC111654873 or map4k5 or mknk2b or rps6ka1 or pak6 or bub1bb or LOC111657899 or eif2ak1 or trioa or akt1 or LOC111649853 or ripk4 or gak or eif2ak4 or cdc42bpab or ENSSLDG00000004793 or sgk1 or LOC111649913 or ENSSLDG00000004868 or ENSSLDG00000005233 or LOC111646661 or chek2 or sgk3 or srpk3 or ttbk1a or taok2a or irak1 or map4k1 or mark4a or mapkapk2a or LOC111667188 or rps6kc1 or LOC111647704 or LOC111665939 or ENSSLDG00000006896 or csnk1a1 or LOC111665393 or LOC111644331 or LOC111667813 or LOC111652514 or ENSSLDG00000007754 or LOC111667858 or LOC111655578 or prkar1aa or stk10 or mylk4a or stk32a or rps6ka3b or pim3 or pak4 or nek4 or prkdc or sik3 or gtf2f1 or ripk3 or wnk3 or aak1a or pik3r4 or srpk1b or ENSSLDG00000009188 or ENSSLDG00000009215 or LOC111669122 or tnikb or dapk2a or taok2b or lrrk2 or LOC111648383 or prkar2b or LOC111667790 or hipk2 or ENSSLDG00000009983 or akt2 or pim1 or LOC111650706 or LOC111672193 or ulk1b or vrk1 or ulk2 or dapk3 or stk16 or csnk1da or ENSSLDG00000011654 or mapkapk3 or LOC111653387 or araf or pak6b or LOC111644421 or brsk2a or taok3b or ENSSLDG00000012511 or LOC111649263 or sbk1 or irak3 or wee2 or lats2 or eif2ak3 or tlk1a or pdpk1b or citb or ENSSLDG00000013482 or ENSSLDG00000013670 or pskh1 or prkcsh or LOC111653974 or mark3a or map3k21 or pask or ENSSLDG00000014856 or stk33 or mast2 or mylk4b or taok3a or LOC111656293 or ripk2 or ilk or LOC111647479 or stk39 or rock1 or limk1a or aak1b or nim1kb or ENSSLDG00000016213 or csnk1db or ENSSLDG00000016364 or cdc7 or ENSSLDG00000016452 or ulk3 or ENSSLDG00000016527 or taf1 or pink1 or stk35 or stk38a or chek1 or aurka or caska or hipk1a or atm or riok1 or LOC111657688 or mink1 or pkmyt1 or sik2b or vrk3 or ripk1l or LOC111673593 or LOC111657131 or LOC111658281 or rps6ka4 or cita or ENSSLDG00000018947 or LOC111673584 or LOC111669558 or mapkapk5 or LOC111665057 or LOC111666241 or aatkb or LOC111668660 or ENSSLDG00000020273 or LOC111666211 or lats1 or mark1 or triob or LOC111662654 or dclk2a or mastl or prkar2aa or ENSSLDG00000020842 or tp53rk or nek9 or myo3a or mast3a or stk17b or ttbk2a or ENSSLDG00000021329 or LOC111655983 or smg1 or rps6ka5 or LOC111648062 or stk17a or pak1 or bub1 or stk32c or ENSSLDG00000022078 or riok3 or nek3 or prkar1b or LOC111664432 or aatka or akt3a or lrrk1 or nuak2 or dstyk or whr1 or sgk2a or dclk1a or kalrna or irak4 or nuak1b or ern1 or prkar2ab or tnika or ENSSLDG00000023702 or LOC111664545 or mark2b or rps6kal or LOC111673732 or aurkb or atr or ENSSLDG00000024227 or LOC111671222 or ENSSLDG00000024346 or LOC111665874 or dapk2b or LOC111673800 or ENSSLDG00000024651 or LOC111667875 or stk24b or limk2 or mast3b or prpf4bb or dapk1 or slka or hipk3b or LOC111645936 | -
Formation of Alanylalanine | ATP + 2 D-alanine → ADP + H+ + Pi + D-alanyl-D-alanine | cytosol | 6.3.2.4 | - | -
HMR_9806 | 2 GSH + insulin-(SS) → GSSG + Insulin-(SH)2 | cytosol | 5.3.4.1 | LOC111659072 or pdia6 or p4hb or pdia3 or pdia4 or pdia5 or tmx3b or LOC111663267 or ENSSLDG00000023269 or pdia2 | -
HMR_9488 | 2 [phosphorylase B] + 4 ATP → [phosphorylase A] + 4 ADP | cytosol | 2.7.11.19 | (phka1a and phkb and LOC111650931) or calm2a or phkg2 | -
HMR_9489 | [phosphorylase A] + 4 H2O → 2 [phosphorylase B] + 4 H+ + 4 Pi | cytosol | 3.1.3.17 | - | -
HMR_9493 | [myosin light chain] + ATP → [myosin light chain]-phosphate + ADP | cytosol | 2.7.11.18 | obsl1a or mylk4a or mylk4b or obsl1b or ENSSLDG00000020953 | -
HMR_9494 | [myosin light chain]-phosphate + H2O → [myosin light chain] + H+ + Pi | cytosol | 3.1.3.53 | - | -
HMR_9516 | [pyruvate dehydrogenase (acetyl transferring)]-phosphate + H2O → [pyruvate dehydrogenase (acetyl transferring)] + Pi | cytosol | 3.1.3.43 | pdp1 or pdp2 | -
HMR_9517 | [pyruvate dehydrogenase (acetyl transferring)] + ATP → [pyruvate dehydrogenase (acetyl transferring)]-phosphate + ADP + H+ | cytosol | 2.7.11.2 | LOC111644249 or pdk3a or pdk4 or pdk1 or pdk2a | -
HMR_9539 | H2O + oxidized dithiothreitol + vitamin K → dithiothreitol + vitamin K epoxide | cytosol | 1.1.4.1 | vkorc1 | -
HMR_9540 | dithiothreitol + selenocysteine → alanine + H+ + oxidized dithiothreitol + selenide | cytosol | 4.4.1.16 | scly | -